Organism: Caballeronia ptereochthonis. Proteins placed by automatic annotation (unreviewed entries).

Member: gamma-glutamyltransferase (EC 2.3.2.2); glutathione gamma-glutamate hydrolase (EC 3.4.19.13). Genes: AWB83_00784 (A0A157ZN90)
  an N-terminal (5-L-glutamyl)-[peptide] + an alpha-amino acid = 5-L-glutamyl amino acid + an N-terminal L-alpha-aminoacyl-[peptide] [RHEA:23904]
  an S-substituted glutathione + H2O = an S-substituted L-cysteinylglycine + L-glutamate [RHEA:59468]
  glutathione + H2O = L-cysteinylglycine + L-glutamate [RHEA:28807]
Member: glutathione gamma-glutamate hydrolase (EC 3.4.19.13); gamma-glutamyltransferase (EC 2.3.2.2). Genes: AWB83_03412 (A0A158BLE3)
  an S-substituted glutathione + H2O = an S-substituted L-cysteinylglycine + L-glutamate [RHEA:59468]
  glutathione + H2O = L-cysteinylglycine + L-glutamate [RHEA:28807]
  an N-terminal (5-L-glutamyl)-[peptide] + an alpha-amino acid = 5-L-glutamyl amino acid + an N-terminal L-alpha-aminoacyl-[peptide] [RHEA:23904]

Pathway: glutathione metabolism (sulfur metabolism) in Caballeronia ptereochthonis.
